L-threonine degradation via oxydo-reductase pathway in Collimonas arenae

Class: Amino-acid degradation. Proteins placed by automatic annotation (unreviewed entries).

Sub-pathway: glycine from L-threonine
Step 2 of 2: glycine C-acetyltransferase (EC 2.3.1.29). Genes: kbl (LT85_2047, A0A0A1FBS7), kbl (CAter282_1834, A0A127QHT4)
  glycine + acetyl-CoA = (2S)-2-amino-3-oxobutanoate + CoA [RHEA:20736]
